Alanine, aspartate and glutamate metabolism in Schizosaccharomyces pombe
Subsystem of ecModel (Yeast-Species-GEMs, ec_Schizosaccharomyces_pombe_GEM), a genome-scale metabolic model of Schizosaccharomyces pombe. It holds 45 reactions and 23 genes.

1. adenylosuccinate lyase (AICAR) (No1)
   5'-phosphoribosyl-4-(N-succinocarboxamide)-5-aminoimidazole + 3.7037e-05 prot_O60105 → AICAR + fumarate  (cytoplasm)
   Genes: ADE13 [PUR8_SCHPO]

2. adenylosuccinate lyase (reversible) (No1)
   AMP + fumarate + 9.5785e-05 prot_O60105 → adenylo-succinate  (cytoplasm)
   Genes: ADE13 [PUR8_SCHPO]

3. adenylosuccinate lyase (No1)
   adenylo-succinate + 3.7037e-05 prot_O60105 → AMP + fumarate  (cytoplasm)
   Genes: ADE13 [PUR8_SCHPO]

4. argininosuccinate lyase (reversible) (No1)
   fumarate + L-arginine + 9.4805e-08 prot_P04076 → (N(omega)-L-arginino)succinic acid  (cytoplasm)
   Genes: ARG4 [YHR018C]

5. argininosuccinate lyase (No1)
   (N(omega)-L-arginino)succinic acid + 9.4805e-08 prot_P04076 → fumarate + L-arginine  (cytoplasm)
   Genes: ARG4 [YHR018C]

6. argininosuccinate synthase (reversible) (No1)
   (N(omega)-L-arginino)succinic acid + AMP + diphosphate + H+ + 1.6101e-05 prot_O94354 → ATP + L-aspartate + L-citrulline  (cytoplasm)
   Genes: ARG1 [ASSY_SCHPO]

7. adenylosuccinate synthase (No1)
   GTP + IMP + L-aspartate + 5.0505e-05 prot_Q02787 → adenylo-succinate + GDP + 2 H+ + phosphate  (cytoplasm)
   Genes: ADE12 [PURA_SCHPO]

8. argininosuccinate synthase (No1)
   ATP + L-aspartate + L-citrulline + 1.6101e-05 prot_O94354 → (N(omega)-L-arginino)succinic acid + AMP + diphosphate + H+  (cytoplasm)
   Genes: ARG1 [ASSY_SCHPO]

9. asparagine synthase (glutamine-hydrolysing) (arm)
   ATP + H2O + L-aspartate + L-glutamine → pmet_r_0211  (cytoplasm)
   Genes: ASN2 [YGR124W] or ASN1 [ASNS_SCHPO]

10. asparagine synthase (glutamine-hydrolysing) (No1)
   pmet_r_0211 + 0.0001634 prot_P49090 → AMP + diphosphate + H+ + L-asparagine + L-glutamate  (cytoplasm)
   Genes: ASN2 [YGR124W]

11. L-asparaginase (No1)
   H2O + L-asparagine + 8.7078e-05 prot_Q8NKC0 → ammonium + L-aspartate  (cytoplasm)
   Genes: ASP1 [ASPG3_SCHPO]

12. aspartate carbamoyltransferase (No1)
   carbamoyl phosphate + L-aspartate + 6.6613e-07 prot_Q09794 → H+ + N-carbamoyl-L-aspartate + phosphate  (cytoplasm)
   Genes: URA2 [PYR1_SCHPO]

13. aspartate transaminase (arm)
   2-oxoglutarate + L-aspartate → pmet_r_0216  (cytoplasm)
   Genes: AAT2 [AATC_SCHPO] or AAT1 [AATM_SCHPO]

14. aspartate transaminase (No1)
   pmet_r_0216 + 8.6266e-07 prot_O42652 → L-glutamate + oxaloacetate  (cytoplasm)
   Genes: AAT2 [AATC_SCHPO]

15. glutamate dehydrogenase (NAD) (No1)
   H2O + L-glutamate + NAD + 1.1574e-05 prot_Q9USN5 → 2-oxoglutarate + ammonium + H+ + NADH  (cytoplasm)
   Genes: GDH2 [GDH2_SCHPO]

16. 4-aminobutyrate transaminase (No1)
   2-oxoglutarate + gamma-aminobutyrate + 1.8038e-05 prot_O13837 → L-glutamate + succinic semialdehyde  (cytoplasm)
   Genes: UGA1 [GABAT_SCHPO]

17. glutamine synthetase (No1)
   ammonium + ATP + L-glutamate + 5.2709e-06 prot_Q09179 → ADP + H+ + L-glutamine + phosphate  (cytoplasm)
   Genes: GLN1 [GLNA_SCHPO]

18. carbamoyl-phosphate synthase (glutamine-hydrolysing) (No1)
   2 ATP + bicarbonate + H2O + L-glutamine + 1.0443e-07 prot_Q09794 + 1.0443e-07 prot_O60060 + 1.0443e-07 prot_P03965 → 2 ADP + carbamoyl phosphate + 2 H+ + L-glutamate + phosphate  (cytoplasm)
   Genes: URA2 [PYR1_SCHPO] and CPA2 [YJR109C] and CPA1 [CARA_SCHPO]

19. aspartate transaminase (reversible) (arm)
   L-glutamate + oxaloacetate → pmet_r_0216_REV  (cytoplasm)
   Genes: AAT2 [AATC_SCHPO] or AAT1 [AATM_SCHPO]

20. aspartate transaminase (reversible) (No1)
   4.8393e-07 prot_O42652 + pmet_r_0216_REV → 2-oxoglutarate + L-aspartate  (cytoplasm)
   Genes: AAT2 [AATC_SCHPO]

21. glutamate dehydrogenase (NADP) (arm)
   2-oxoglutarate + ammonium + H+ + NADPH → pmet_r_0471  (cytoplasm)
   Genes: GDH3 [DHE4_SCHPO] or GDH1 [YOR375C]

22. glutamate dehydrogenase (NADP) (No1)
   pmet_r_0471 + 5.2087e-06 prot_P78804 → H2O + L-glutamate + NADP(+)  (cytoplasm)
   Genes: GDH3 [DHE4_SCHPO]

23. succinate-semialdehyde dehydrogenase (NADP) (No1)
   H2O + NADP(+) + succinic semialdehyde + 1.2291e-05 prot_Q9US47 → 2 H+ + NADPH + succinate  (cytoplasm)
   Genes: UGA2 [SSDH1_SCHPO]

24. glutamate dehydrogenase (NADP) (No2)
   pmet_r_0471 + 5.2087e-06 prot_P07262 → H2O + L-glutamate + NADP(+)  (cytoplasm)
   Genes: GDH1 [YOR375C]

25. glutamate synthase (NADH2) (No1)
   2-oxoglutarate + H+ + L-glutamine + NADH + 6.6295e-06 prot_Q9C102 → 2 L-glutamate + NAD  (cytoplasm)
   Genes: GLT1 [GLT1_SCHPO]

26. L-erythro-4-hydroxyglutamate:2-oxoglutarate aminotransferase (No1)
   2-oxoglutarate + erythro-4-hydroxy-L-glutamic acid + 8.6266e-07 prot_O42652 → 4-hydroxy-2-oxoglutarate + L-glutamate  (cytoplasm)
   Genes: AAT2 [AATC_SCHPO]

27. aspartate transaminase (reversible) (No2)
   4.8393e-07 prot_O94320 + pmet_r_0216_REV → 2-oxoglutarate + L-aspartate  (cytoplasm)
   Genes: AAT1 [AATM_SCHPO]

28. glutamine-fructose-6-phosphate transaminase (No1)
   D-fructose 6-phosphate + L-glutamine + 7.8247e-06 prot_Q09740 → alpha-D-glucosamine 6-phosphate + L-glutamate  (cytoplasm)
   Genes: GFA1 [GFA1_SCHPO]

29. phosphoribosylpyrophosphate amidotransferase (No1)
   H2O + L-glutamine + PRPP + 0.0023148 prot_P41390 → 5-phosphoribosylamine + diphosphate + L-glutamate  (cytoplasm)
   Genes: ADE4 [PUR1_SCHPO]

30. aspartate transaminase (No2)
   pmet_r_0216 + 8.6266e-07 prot_O94320 → L-glutamate + oxaloacetate  (cytoplasm)
   Genes: AAT1 [AATM_SCHPO]

31. asparagine synthase (glutamine-hydrolysing) (No2)
   pmet_r_0211 + 0.0001634 prot_P78753 → AMP + diphosphate + H+ + L-asparagine + L-glutamate  (cytoplasm)
   Genes: ASN1 [ASNS_SCHPO]

32. 1-pyrroline-5-carboxylate dehydrogenase (No1)
   1-pyrroline-5-carboxylate [mitochondrion] + 2 H2O [mitochondrion] + NAD [mitochondrion] + 0.00018519 prot_O74766 [cytoplasm] → H+ [mitochondrion] + L-glutamate [mitochondrion] + NADH [mitochondrion]
   Genes: PUT2 [PUT2_SCHPO]

33. aspartate transaminase (No1)
   L-glutamate [mitochondrion] + oxaloacetate [mitochondrion] + 4.8393e-07 prot_O94320 [cytoplasm] → 2-oxoglutarate [mitochondrion] + L-aspartate [mitochondrion]
   Genes: AAT1 [AATM_SCHPO]

34. L-alanine transaminase (No1)
   2-oxoglutarate [mitochondrion] + L-alanine [mitochondrion] + 4.5612e-05 prot_Q10334 [cytoplasm] → L-glutamate [mitochondrion] + pyruvate [mitochondrion]
   Genes: ALT1 [ALAT_SCHPO]

35. 1-pyrroline-5-carboxylate dehydrogenase (reversible) (No1)
   H+ [mitochondrion] + L-glutamate [mitochondrion] + NADH [mitochondrion] + 0.00018519 prot_O74766 [cytoplasm] → 1-pyrroline-5-carboxylate [mitochondrion] + 2 H2O [mitochondrion] + NAD [mitochondrion]
   Genes: PUT2 [PUT2_SCHPO]

36. L-alanine transaminase (reversible) (No1)
   L-glutamate [mitochondrion] + pyruvate [mitochondrion] + 3.215e-05 prot_Q10334 [cytoplasm] → 2-oxoglutarate [mitochondrion] + L-alanine [mitochondrion]
   Genes: ALT1 [ALAT_SCHPO]

37. L-erythro-4-hydroxyglutamate:2-oxoglutarate aminotransferase (No1)
   2-oxoglutarate [mitochondrion] + erythro-4-hydroxy-L-glutamic acid [mitochondrion] + 8.6266e-07 prot_O94320 [cytoplasm] → 4-hydroxy-2-oxoglutarate [mitochondrion] + L-glutamate [mitochondrion]
   Genes: AAT1 [AATM_SCHPO]

38. aspartate transaminase (No1)
   2-oxoglutarate [peroxisome] + L-aspartate [peroxisome] + 8.6266e-07 prot_O42652 [cytoplasm] → L-glutamate [peroxisome] + oxaloacetate [peroxisome]
   Genes: AAT2 [AATC_SCHPO]

39. tyrosine transaminase (No1)
   3-(4-hydroxyphenyl)pyruvate [peroxisome] + L-glutamate [peroxisome] + 4.1459e-07 prot_O42652 [cytoplasm] → 2-oxoglutarate [peroxisome] + L-tyrosine [peroxisome]
   Genes: AAT2 [AATC_SCHPO]

40. L-erythro-4-hydroxyglutamate:2-oxoglutarate aminotransferase (No1)
   2-oxoglutarate [peroxisome] + erythro-4-hydroxy-L-glutamic acid [peroxisome] + 8.6266e-07 prot_O42652 [cytoplasm] → 4-hydroxy-2-oxoglutarate [peroxisome] + L-glutamate [peroxisome]
   Genes: AAT2 [AATC_SCHPO]

41. aspartate transaminase (reversible) (No1)
   L-glutamate [peroxisome] + oxaloacetate [peroxisome] + 4.8393e-07 prot_O42652 [cytoplasm] → 2-oxoglutarate [peroxisome] + L-aspartate [peroxisome]
   Genes: AAT2 [AATC_SCHPO]

42. L-1-pyrroline-3-hydroxy-5-carboxylate dehydrogenase (No1)
   1-pyrroline-3-hydroxy-5-carboxylic acid [mitochondrion] + 2 H2O [mitochondrion] + NAD [mitochondrion] + 0.00018519 prot_O74766 [cytoplasm] → erythro-4-hydroxy-L-glutamic acid [mitochondrion] + H+ [mitochondrion] + NADH [mitochondrion]
   Genes: PUT2 [PUT2_SCHPO]

43. L-1-pyrroline-3-hydroxy-5-carboxylate dehydrogenase (reversible) (No1)
   erythro-4-hydroxy-L-glutamic acid [mitochondrion] + H+ [mitochondrion] + NADH [mitochondrion] + 0.00018519 prot_O74766 [cytoplasm] → 1-pyrroline-3-hydroxy-5-carboxylic acid [mitochondrion] + 2 H2O [mitochondrion] + NAD [mitochondrion]
   Genes: PUT2 [PUT2_SCHPO]

44. L-4-hydroxyglutamate semialdehyde dehydrogenase (reversible) (No1)
   erythro-4-hydroxy-L-glutamic acid [mitochondrion] + 2 H+ [mitochondrion] + NADH [mitochondrion] + 0.00018519 prot_O74766 [cytoplasm] → H2O [mitochondrion] + L-4-hydroxyglutamic semialdehyde [mitochondrion] + NAD [mitochondrion]
   Genes: PUT2 [PUT2_SCHPO]

45. L-4-hydroxyglutamate semialdehyde dehydrogenase (No1)
   H2O [mitochondrion] + L-4-hydroxyglutamic semialdehyde [mitochondrion] + NAD [mitochondrion] + 0.00018519 prot_O74766 [cytoplasm] → erythro-4-hydroxy-L-glutamic acid [mitochondrion] + 2 H+ [mitochondrion] + NADH [mitochondrion]
   Genes: PUT2 [PUT2_SCHPO]